# Peroxisome - Plasmodium reichenowi
KEGG pathway prei04146
Organism: Plasmodium reichenowi (Eukaryotes > Protists > Alveolates > Apicomplexans)
The steps and any description are KEGG's general ones. This genome's genes are matched to them by orthology.
Class: Cellular Processes > Transport and catabolism

## Genes
* PRSY57_0501500: putative membrane protein [K13348]
* PRSY57_0005000: acyl-CoA synthetase [K01897; EC 6.2.1.3]
* PRSY57_0524200: acyl-CoA synthetase [K01897; EC 6.2.1.3]
* PRSY57_0013500: acyl-CoA synthetase [K01897; EC 6.2.1.3]
* PRSY57_0013700: acyl-CoA synthetase [K01897; EC 6.2.1.3]
* PRSY57_0213900: acyl-CoA synthetase [K01897; EC 6.2.1.3]
* PRSY57_1476900: acyl-CoA synthetase [K01897; EC 6.2.1.3]
* PRSY57_0214200: acyl-CoA synthetase [K01897; EC 6.2.1.3]
* PRSY57_0021800: acyl-CoA synthetase [K01897; EC 6.2.1.3]
* PRSY57_1238000: acyl-CoA synthetase [K01897; EC 6.2.1.3]
* PRSY57_1344700: isocitrate dehydrogenase (NADP), mitochondrial precursor [K00031; EC 1.1.1.42]
* PRSY57_0814200: superoxide dismutase [Fe], putative [K04564; EC 1.15.1.1]
* PRSY57_0621900: superoxide dismutase [Fe], putative [K04564; EC 1.15.1.1]
